Niacin, NAD and NADP biosynthesis in Cucumis sativus

Organism: Cucumis sativus. PlantSEED functional roles with their genes and reactions; genes were assigned by protein similarity to curated Arabidopsis enzymes.

NADH pyrophosphatase (EC 3.6.1.22)
  genes: Cucsa.131900.1
  H2O + NAD => AMP + 2 H+ + Nicotinamide ribonucleotide
NUDIX hydrolase, NAD diphosphatase (EC 3.6.1.22)
  genes: Cucsa.044590.1, Cucsa.100260.1
  H2O + NAD => AMP + 2 H+ + Nicotinamide ribonucleotide
Nicotinamide-nucleotide adenylyltransferase (EC 2.7.7.1), eukaryotic PNAT family
  genes: Cucsa.042140.1
  ATP + H+ + Nicotinamide ribonucleotide <=> NAD + PPi
  ATP + H+ + Nicotinate ribonucleotide <=> PPi + Deamido-NAD
NAD kinase (EC 2.7.1.23)
  genes: Cucsa.328150.1, Cucsa.143470.1
  ATP + NAD <=> NADP + ADP + H+
NADH kinase (EC 2.7.1.86)
  genes: Cucsa.143470.1, Cucsa.273630.1
  ATP + NADH <=> NADPH + ADP + H+
Pyridoxamine 5'-phosphate oxidase (EC 1.4.3.5)
  genes: Cucsa.311770.1
  O2 + Pyridoxine phosphate => Pyridoxal phosphate + H2O2
  H2O + O2 + Pyridoxamine phosphate => NH3 + Pyridoxal phosphate + H2O2
L-aspartate oxidase (EC 1.4.3.16)
  genes: Cucsa.011560.1
  O2 + L-Aspartate => H2O2 + Iminoaspartate
Quinolinate synthetase (EC 2.5.1.72)
  genes: Cucsa.098860.1
  Glycerone-phosphate + Iminoaspartate => 2 H2O + Phosphate + H+ + Quinolinate
Quinolinate phosphoribosyltransferase [decarboxylating] (EC 2.4.2.19)
  genes: Cucsa.145090.1
  CO2 + PPi + Nicotinate ribonucleotide <=> 2 H+ + PRPP + Quinolinate
Nicotinate phosphoribosyltransferase (EC 2.4.2.11)
  genes: Cucsa.367200.1
  H+ + Niacin + D-ribulose-1-P <=> Phosphate + Nicotinate D-ribonucleoside
  PPi + Nicotinate ribonucleotide <=> H+ + PRPP + Niacin
5'-nucleotidase (EC 3.1.3.5)
  genes: Cucsa.282800.1, Cucsa.254280.1, Cucsa.341070.1
  H2O + Nicotinamide ribonucleotide <=> Phosphate + N-Ribosylnicotinamide
  H2O + CMP => Phosphate + Cytidine
  H2O + UMP => Phosphate + Uridine
NADH dehydrogenase [ubiquinone] (EC 1.6.5.3) mitochondrial-encoded chain 4, ND4
  genes: Cucsa.245850.1, Cucsa.245810.1
  NADH [inside] + 5 H+ [inside] + Ubiquinone-8 [inside] => NAD [inside] + 4 H+ [outside] + Ubiquinol-8 [inside]
NADH dehydrogenase [ubiquinone] 1 alpha subcomplex subunit 1
  genes: Cucsa.130750.1
  NADH [inside] + 5 H+ [inside] + Ubiquinone-8 [inside] => NAD [inside] + 4 H+ [outside] + Ubiquinol-8 [inside]
NADH dehydrogenase [ubiquinone] 1 alpha subcomplex subunit 12
  genes: Cucsa.115450.1
  NADH [inside] + 5 H+ [inside] + Ubiquinone-8 [inside] => NAD [inside] + 4 H+ [outside] + Ubiquinol-8 [inside]
NADH dehydrogenase [ubiquinone] 1 alpha subcomplex subunit 13
  genes: Cucsa.383170.1
  NADH [inside] + 5 H+ [inside] + Ubiquinone-8 [inside] => NAD [inside] + 4 H+ [outside] + Ubiquinol-8 [inside]
NADH dehydrogenase [ubiquinone] 1 alpha subcomplex subunit 2
  genes: Cucsa.340710.1
  NADH [inside] + 5 H+ [inside] + Ubiquinone-8 [inside] => NAD [inside] + 4 H+ [outside] + Ubiquinol-8 [inside]
NADH dehydrogenase [ubiquinone] 1 alpha subcomplex subunit 5
  genes: Cucsa.108250.1
  NADH [inside] + 5 H+ [inside] + Ubiquinone-8 [inside] => NAD [inside] + 4 H+ [outside] + Ubiquinol-8 [inside]
NADH dehydrogenase [ubiquinone] 1 alpha subcomplex subunit 6
  genes: Cucsa.307830.1
  NADH [inside] + 5 H+ [inside] + Ubiquinone-8 [inside] => NAD [inside] + 4 H+ [outside] + Ubiquinol-8 [inside]
NADH dehydrogenase [ubiquinone] 1 alpha subcomplex subunit 8
  genes: Cucsa.167190.1
  NADH [inside] + 5 H+ [inside] + Ubiquinone-8 [inside] => NAD [inside] + 4 H+ [outside] + Ubiquinol-8 [inside]
NADH dehydrogenase [ubiquinone] 1 alpha subcomplex subunit 9
  genes: Cucsa.348830.1
  NADH [inside] + 5 H+ [inside] + Ubiquinone-8 [inside] => NAD [inside] + 4 H+ [outside] + Ubiquinol-8 [inside]
NADH dehydrogenase [ubiquinone] 1 beta subcomplex subunit 10
  genes: Cucsa.121450.1
  NADH [inside] + 5 H+ [inside] + Ubiquinone-8 [inside] => NAD [inside] + 4 H+ [outside] + Ubiquinol-8 [inside]
NADH dehydrogenase [ubiquinone] 1 beta subcomplex subunit 2
  genes: Cucsa.271980.1
  NADH [inside] + 5 H+ [inside] + Ubiquinone-8 [inside] => NAD [inside] + 4 H+ [outside] + Ubiquinol-8 [inside]
NADH dehydrogenase [ubiquinone] 1 beta subcomplex subunit 3
  genes: Cucsa.011660.1
  NADH [inside] + 5 H+ [inside] + Ubiquinone-8 [inside] => NAD [inside] + 4 H+ [outside] + Ubiquinol-8 [inside]
NADH dehydrogenase [ubiquinone] 1 beta subcomplex subunit 7
  genes: Cucsa.277120.1
  NADH [inside] + 5 H+ [inside] + Ubiquinone-8 [inside] => NAD [inside] + 4 H+ [outside] + Ubiquinol-8 [inside]
NADH dehydrogenase [ubiquinone] 1 beta subcomplex subunit 8
  genes: Cucsa.320810.1
  NADH [inside] + 5 H+ [inside] + Ubiquinone-8 [inside] => NAD [inside] + 4 H+ [outside] + Ubiquinol-8 [inside]
NADH dehydrogenase [ubiquinone] 1 beta subcomplex subunit 9
  genes: Cucsa.109110.1
  NADH [inside] + 5 H+ [inside] + Ubiquinone-8 [inside] => NAD [inside] + 4 H+ [outside] + Ubiquinol-8 [inside]
NADH dehydrogenase [ubiquinone] flavoprotein 1 (EC 1.6.5.3) (EC 1.6.99.3)
  genes: Cucsa.337250.1, Cucsa.222220.1
  NADH [inside] + 5 H+ [inside] + Ubiquinone-8 [inside] => NAD [inside] + 4 H+ [outside] + Ubiquinol-8 [inside]
NADH dehydrogenase [ubiquinone] flavoprotein 2 (EC 1.6.5.3) (EC 1.6.99.3)
  genes: Cucsa.096070.1
  NADH [inside] + 5 H+ [inside] + Ubiquinone-8 [inside] => NAD [inside] + 4 H+ [outside] + Ubiquinol-8 [inside]
NADH dehydrogenase [ubiquinone] iron-sulfur protein 1 (EC 1.6.5.3) (EC 1.6.99.3)
  genes: Cucsa.108610.1
  NADH [inside] + 5 H+ [inside] + Ubiquinone-8 [inside] => NAD [inside] + 4 H+ [outside] + Ubiquinol-8 [inside]
NADH dehydrogenase [ubiquinone] iron-sulfur protein 2 (EC 1.6.5.3) (EC 1.6.99.3)
  genes: Cucsa.293930.1
  NADH [inside] + 5 H+ [inside] + Ubiquinone-8 [inside] => NAD [inside] + 4 H+ [outside] + Ubiquinol-8 [inside]
NADH dehydrogenase [ubiquinone] iron-sulfur protein 4
  genes: Cucsa.103250.1, Cucsa.395550.1
  NADH [inside] + 5 H+ [inside] + Ubiquinone-8 [inside] => NAD [inside] + 4 H+ [outside] + Ubiquinol-8 [inside]
NADH dehydrogenase [ubiquinone] iron-sulfur protein 5
  genes: Cucsa.097150.1
  NADH [inside] + 5 H+ [inside] + Ubiquinone-8 [inside] => NAD [inside] + 4 H+ [outside] + Ubiquinol-8 [inside]
NADH dehydrogenase [ubiquinone] iron-sulfur protein 6
  genes: Cucsa.017430.1
  NADH [inside] + 5 H+ [inside] + Ubiquinone-8 [inside] => NAD [inside] + 4 H+ [outside] + Ubiquinol-8 [inside]
NADH dehydrogenase [ubiquinone] iron-sulfur protein 7 (EC 1.6.5.3) (EC 1.6.99.3)
  genes: Cucsa.353260.1
  NADH [inside] + 5 H+ [inside] + Ubiquinone-8 [inside] => NAD [inside] + 4 H+ [outside] + Ubiquinol-8 [inside]
NADH dehydrogenase [ubiquinone] iron-sulfur protein 8 (EC 1.6.5.3) (EC 1.6.99.3)
  genes: Cucsa.240550.1, Cucsa.391100.1
  NADH [inside] + 5 H+ [inside] + Ubiquinone-8 [inside] => NAD [inside] + 4 H+ [outside] + Ubiquinol-8 [inside]
NAD synthetase (EC 6.3.1.5)
  genes: Cucsa.303930.1
  ATP + NH3 + Deamido-NAD <=> NAD + PPi + AMP + H+
Nicotinamidase (EC 3.5.1.19) of PncA family, nonfunctional
  genes: Cucsa.359280.1
  H2O + Nicotinamide <=> NH3 + Niacin
Nicotinamidase (EC 3.5.1.19), plant/cyanobacterial family
  genes: Cucsa.166140.1, Cucsa.261770.1, Cucsa.218240.1, Cucsa.103970.1, Cucsa.213660.1
  H2O + Nicotinamide <=> NH3 + Niacin
Nicotinate-nucleotide adenylyltransferase (EC 2.7.7.18), eukaryotic PNAT family
  genes: Cucsa.042140.1
  ATP + H+ + Nicotinate ribonucleotide <=> PPi + Deamido-NAD

Class: Cofactors

MetaCyc pathways covered: NAD/NADH phosphorylation and dephosphorylation; pyridine nucleotide cycling (plants); NAD de novo biosynthesis I (from aspartate)